Target: Stxbp4
Organism: Rattus norvegicus (translated from human by orthology)
Evidence: text mining, prediction, high-throughput screens or automatic expansion of pathway diagrams; not curated as such by hand
Identifier: A0A0G2JXI5

Text-mined or predicted regulation:
- A0A8I6G4B8 acts on Stxbp4 [REACH, Sparser; PMID 29686650]
- Ins1 (Insulin-1) acts on Stxbp4 [REACH, Sparser; PMID 29686650]
- Transcription factors without a cited paper, each regulates transcription of Stxbp4: A0A8I5ZMQ8, A6KC47, Esr1, Fos, Foxa1, Gata2, Gata3, Hnf4a, Prdm14, Tal1 [PAZAR, DoRothEA confidence D]; A6HJD2, A6JMJ5, Ets1, Nr3c1 [ENCODE-proximal]; Meis1, Meis2, Nfe2l1, Rfx1 [ReMap, DoRothEA confidence D]